MapMan bin: Coenzyme metabolism > iron-sulfur cluster assembly machinery > cytosolic CIA system > transfer phase > carrier protein (CIA2/AE7)
Species: Triticum turgidum
Database: MapMan bin assignment (PLAZA 5.0)
Identifier: 7.11.3.2.2
Parent bin: Coenzyme metabolism > iron-sulfur cluster assembly machinery > cytosolic CIA system > transfer phase

Genes assigned to this bin (3):
- TRITD5Bv1G206260
- TRITD2Av1G254390
- TRITD5Av1G209670
